Tetrahydrofolylpolyglutamate biosynthesis in Molossus molossus

Class: Cofactor biosynthesis. Proteins placed by automatic annotation (unreviewed entries).

Member: tetrahydrofolate synthase (EC 6.3.2.17). Genes: HJG59_005303 (A0A7J8ED46)
  (6S)-5,6,7,8-tetrahydrofolyl-(gamma-L-Glu)(n) + L-glutamate + ATP = (6S)-5,6,7,8-tetrahydrofolyl-(gamma-L-Glu)(n+1) + ADP + phosphate + H(+) [RHEA:10580]
